beta-Lactam resistance - Kutzneria buriramensis
KEGG pathway kbr01501
Organism: Kutzneria buriramensis (Prokaryotes > Bacteria > Actinomycetota > Kutzneria)
Genes are placed on KEGG's reference pathway by orthology. The organism may not use every step.
Only part of this genome's gene assignments is listed here.
Class: Human Diseases > Drug resistance: antimicrobial

The beta-lactam antibiotics are the most widely used group of antibiotics, which exert their effect by interfering with the structural crosslinking of peptidoglycans in bacterial cell walls. Over the past decades, a rapid increase in the number of beta-lactam-resistant clinical isolates is observed. Bacterial resistance to beta-lactam antibiotics can be achieved by any of the following strategies: producing inactivating enzymes called beta-lactamases, altering the beta-lactam targets of penicillin-binding proteins (PBPs), reducing transport of beta-lactams into the periplasmic space via changes in porins, and using the mechanisms for exclusion of beta-lactams by way of efflux pumps. Resistance may result from intrinsic properties of organisms, through gene mutations, and through plasmid- and transposon-specified genes.

Interactions and regulation (reference wiring, genes placed by orthology)
- Key: -> activation, -| inhibition, => induced expression, =| repressed expression, --- binding, -+- dissociation, ..> indirect effect, -/- lost interaction, ... state change.
- bla -| beta-Lactam antibiotics

Genes
- Q4V65_12725: glycoside hydrolase family 3 N-terminal domain-containing protein [K01207; EC 3.2.1.52]
- bla (Q4V65_45070): beta-lactamase class A [K17836; EC 3.5.2.6]
